A KEGG organism pathway
Organism: Aminipila luticellarii (Prokaryotes > Bacteria > Clostridia > Aminipila)
Derived from the reference map by orthology, which does not show that the pathway is active here.

Reactions
D-Fructose 6-phosphate => D-Fructose 1,6-bisphosphate. ATP + D-Fructose 6-phosphate <=> ADP + D-Fructose 1,6-bisphosphate (R00756, EC 2.7.1.11). Catalysed by 6-phosphofructokinase 1: pfkA (EQM06_08410).
D-Fructose 1,6-bisphosphate => D-Fructose 6-phosphate. D-Fructose 1,6-bisphosphate + H2O <=> D-Fructose 6-phosphate + Orthophosphate (R00762, EC 3.1.3.11). Catalysed by fructose-1,6-bisphosphatase III: EQM06_02385.
D-Fructose 1,6-bisphosphate <=> D-Glyceraldehyde 3-phosphate. D-Fructose 1,6-bisphosphate <=> Glycerone phosphate + D-Glyceraldehyde 3-phosphate (R01068, EC 4.1.2.13). Catalysed by fructose-bisphosphate aldolase, class II: fba (EQM06_09820).
D-Glyceraldehyde 3-phosphate <=> Glycerone phosphate (R01015, EC 5.3.1.1). Catalysed by triosephosphate isomerase (TIM): EQM06_08300.
D-Fructose 1-phosphate <=> Glycerone phosphate + D-Glyceraldehyde (R02568, EC 4.1.2.13). Catalysed by fructose-bisphosphate aldolase, class II: fba.
1,4-beta-D-Mannan => D-Mannose. 1,4-beta-D-Mannan + (n-1) H2O <=> n D-Mannose (R01332, EC 3.2.1.78). Catalysed by mannan endo-1,4-beta-mannosidase: EQM06_04055.
L-Fuculose 1-phosphate => (S)-Lactaldehyde + Glycerone phosphate. L-Fuculose 1-phosphate <=> Glycerone phosphate + (S)-Lactaldehyde (R02262, EC 4.1.2.17). Catalysed by L-fuculose-phosphate aldolase: EQM06_00155.
D-Allose 6-phosphate <=> D-Allulose 6-phosphate (R09030, EC 5.3.1.6). Catalysed by ribose 5-phosphate isomerase B: rpiB (EQM06_01140).

This pathway is Fructose and mannose metabolism - Aminipila luticellarii.
KEGG pathway amij00051
Class: Metabolism > Carbohydrate metabolism
